# Cell cycle organisation > mitosis and meiosis > sister chromatid separation > cohesin dissociation > separase (ESP1)

Organism: Panicum hallii
Source: MapMan bin assignment (PLAZA 5.0)

Genes assigned to this bin (2):
- Pahal.1G413900
- Pahal.8G238500

Identifier: 13.3.4.4.3
Parent bin: Cell cycle organisation > mitosis and meiosis > sister chromatid separation > cohesin dissociation
